Hydrogen sulfide biosynthesis in Peribacillus asahii

Class: Sulfur metabolism. Proteins placed by automatic annotation (unreviewed entries).

Sub-pathway: sulfite from sulfate
Step 1 of 3: sulfate adenylyltransferase (EC 2.7.7.4). Genes: sat (D1953_20250, A0A398B197)
  sulfate + ATP + H(+) = adenosine 5'-phosphosulfate + diphosphate [RHEA:18133]
Step 2 of 3: adenylyl-sulfate kinase (EC 2.7.1.25). Genes: cysC (D1953_20255, A0A398AV68)
  adenosine 5'-phosphosulfate + ATP = 3'-phosphoadenylyl sulfate + ADP + H(+) [RHEA:24152]

Sub-pathway: hydrogen sulfide from sulfite (NADPH route)
Step 1 of 1: assimilatory sulfite reductase (NADPH) (EC 1.8.1.2). Genes: cysI (D1953_19830, A0A398AW68)
  hydrogen sulfide + 3 NADP(+) + 3 H2O = sulfite + 3 NADPH + 4 H(+) [RHEA:13801]
